# O-Antigen nucleotide sugar biosynthesis - Profundibacter amoris
KEGG pathway pamo00541
Organism: Profundibacter amoris (Prokaryotes > Bacteria > Alphaproteobacteria > Profundibacter)
Genes are placed on KEGG's reference pathway by orthology. The organism may not use every step.
Class: Metabolism > Glycan biosynthesis and metabolism

The O-antigen is a repetitive glycan polymer with a repeat unit of two to six sugar residues, and comprises the outermost and immunogenic domain of the lipopolysaccharide (map00540). Most of the sugar residues are derived from nucleotide sugars and the genes for their biosynthesis seem to be well conserved among Gram-negative bacterial species. They include UDP-sugars synthesized from Glc-1P via UDP-Glc or from GlcNAc-1P via UDP-GlcNAc, GDP-sugars synthesized from Fru-6P via GDP-Man, and dTDP-sugars and CDP-sugars synthesized from Glc-1P via dTDP-Glc and CDP-Glc, respectively. CMP-sugars are also synthesized from UDP-GlcNAc. The O-antigen nucleotide sugar biosynthesis genes often form gene clusters with glycosyltransferase genes and other processing genes such as for translocation and polymerization.

[dTDP-L-Rha biosynthesis, Glc-1P => dTDP-L-Rha (module M00793, complete in this genome)]
1. D-Glucose 1-phosphate => dTDP-glucose. dTTP + D-Glucose 1-phosphate <=> Diphosphate + dTDP-glucose (R02328, EC 2.7.7.24). Catalysed by glucose-1-phosphate thymidylyltransferase: rfbA (BAR1_11885).
2. dTDP-glucose => dTDP-4-oxo-6-deoxy-D-glucose. dTDP-glucose <=> dTDP-4-oxo-6-deoxy-D-glucose + H2O (R06513, EC 4.2.1.46). Catalysed by dTDP-glucose 4,6-dehydratase: rfbB (BAR1_11875).
3. dTDP-4-oxo-6-deoxy-D-glucose <=> dTDP-4-dehydro-beta-L-rhamnose (R06514, EC 5.1.3.13). Catalysed by dTDP-4-dehydrorhamnose 3,5-epimerase: rfbC (BAR1_07100), rfbC (BAR1_11870).
4. dTDP-4-dehydro-beta-L-rhamnose => dTDP-L-rhamnose. dTDP-L-rhamnose + NADP+ <=> dTDP-4-dehydro-beta-L-rhamnose + NADPH + H+ (R02777, EC 1.1.1.133). Catalysed by dTDP-4-dehydrorhamnose reductase: rfbD (BAR1_11880).

[UDP-L-FucNAc biosynthesis, UDP-GlcNAc => UDP-L-FucNAc (module M00923, complete in this genome)]
1. UDP-N-acetyl-alpha-D-glucosamine => UDP-2-acetamido-2,6-dideoxy-beta-L-arabino-hexos-4-ulose. UDP-N-acetyl-alpha-D-glucosamine <=> UDP-2-acetamido-2,6-dideoxy-beta-L-arabino-hexos-4-ulose + H2O (R09697, EC 4.2.1.115). Catalysed by UDP-N-acetylglucosamine 4,6-dehydratase: BAR1_15455.
2. UDP-2-acetamido-2,6-dideoxy-beta-L-arabino-hexos-4-ulose <=> UDP-2-acetamido-2,6-dideoxy-beta-L-lyxo-4-hexulose (R12553, EC 1.1.1.367). Catalysed by UDP-2-acetamido-2,6-beta-L-arabino-hexul-4-ose reductase: BAR1_15460.
3. UDP-2-acetamido-2,6-dideoxy-beta-L-lyxo-4-hexulose => UDP-2-acetamido-2,6-dideoxy-beta-L-talose. UDP-2-acetamido-2,6-dideoxy-beta-L-lyxo-4-hexulose + NADPH + H+ <=> UDP-2-acetamido-2,6-dideoxy-beta-L-talose + NADP+ (R12552, EC 1.1.1.367). Catalysed by UDP-2-acetamido-2,6-beta-L-arabino-hexul-4-ose reductase: BAR1_15460.
4. UDP-2-acetamido-2,6-dideoxy-beta-L-talose <=> UDP-N-acetyl-beta-L-fucosamine (R10676, EC 5.1.3.28). Catalysed by UDP-N-acetyl-L-fucosamine synthase: BAR1_15465.

[CDP-Abe biosynthesis, Glc-1P => CDP-Abe (module M01030, partly present)]
1. D-Glucose 1-phosphate <=> CDP-glucose. CTP + D-Glucose 1-phosphate <=> Diphosphate + CDP-glucose (R00956, EC 2.7.7.33). Catalysed by glucose-1-phosphate cytidylyltransferase: rfbF (BAR1_07090).
2. CDP-glucose => CDP-4-dehydro-6-deoxy-D-glucose. CDP-glucose <=> CDP-4-dehydro-6-deoxy-D-glucose + H2O (R02426, EC 4.2.1.45). Catalysed by CDP-glucose 4,6-dehydratase: rfbG (BAR1_07095).
3. CDP-4-dehydro-6-deoxy-D-glucose => CDP-4-dehydro-3,6-dideoxy-D-glucose. Reaction R03391 or R03392. No gene is listed for this step.
4. CDP-4-dehydro-3,6-dideoxy-D-glucose => CDP-abequose. Reaction R08711. No gene is listed for this step.

[UDP-GalNAcA biosynthesis, UDP-GlcNAc => UDP-GalNAcA (module M01036, partly present)]
1. UDP-N-acetyl-alpha-D-glucosamine => UDP-N-acetyl-2-amino-2-deoxy-D-glucuronate. UDP-N-acetyl-alpha-D-glucosamine + 2 NAD+ + H2O <=> UDP-N-acetyl-2-amino-2-deoxy-D-glucuronate + 2 NADH + 2 H+ (R00421, EC 1.1.1.136). Catalysed by UDP-N-acetyl-D-glucosamine/UDP-N-acetyl-D-galactosamine dehydrogenase: BAR1_14550.
2. UDP-N-acetyl-2-amino-2-deoxy-D-glucuronate <=> UDP-N-acetyl-D-galactosaminuronic acid. Reaction R08706. No gene is listed for this step.
3. From the substrate of step 1: UDP-N-acetyl-alpha-D-glucosamine => UDP-N-acetyl-D-galactosamine. Reaction R00418. No gene is listed for this step.
4. UDP-N-acetyl-D-galactosamine => UDP-N-acetyl-D-galactosaminuronic acid. UDP-N-acetyl-D-galactosamine + 2 NAD+ + H2O <=> UDP-N-acetyl-D-galactosaminuronic acid + 2 NADH + 2 H+ (R06894, EC 1.1.1.-). Catalysed by UDP-N-acetyl-D-glucosamine/UDP-N-acetyl-D-galactosamine dehydrogenase: BAR1_14550.

[Further reactions]
- UDP-glucose => UDP-glucuronate. UDP-glucose + H2O + 2 NAD+ <=> UDP-glucuronate + 2 NADH + 2 H+ (R00286, EC 1.1.1.22). Catalysed by UDPglucose 6-dehydrogenase: BAR1_07505, BAR1_17175.
- UDP-N-acetyl-alpha-D-glucosamine => N-Acetyl-D-mannosamine. UDP-N-acetyl-alpha-D-glucosamine + H2O <=> N-Acetyl-D-mannosamine + UDP (R00414, EC 3.2.1.183). Catalysed by UDP-N-acetylglucosamine 2-epimerase (hydrolysing): neuC (BAR1_13860).
- D-Mannose 1-phosphate <=> GDP-mannose. GTP + D-Mannose 1-phosphate <=> Diphosphate + GDP-mannose (R00885, EC 2.7.7.13). Catalysed by mannose-1-phosphate guanylyltransferase / mannose-6-phosphate isomerase: BAR1_16730.
- D-Glucose 1-phosphate <=> UDP-glucose. UTP + D-Glucose 1-phosphate <=> Diphosphate + UDP-glucose (R00289, EC 2.7.7.9). Catalysed by UTP--glucose-1-phosphate uridylyltransferase: galU (BAR1_07500), galU (BAR1_15710).
- N-Acetyl-alpha-D-glucosamine 1-phosphate => UDP-N-acetyl-alpha-D-glucosamine. UTP + N-Acetyl-alpha-D-glucosamine 1-phosphate <=> Diphosphate + UDP-N-acetyl-alpha-D-glucosamine (R00416, EC 2.7.7.23). Catalysed by bifunctional UDP-N-acetylglucosamine pyrophosphorylase / glucosamine-1-phosphate N-acetyltransferase: glmU (BAR1_05750).

[Other genes on the map]
- BAR1_15475: NAD-dependent epimerase/dehydratase family protein [K01784; EC 5.1.3.2]
- galE (BAR1_15705): UDP-glucose 4-epimerase GalE [K01784; EC 5.1.3.2]
- BAR1_17140: SDR family NAD(P)-dependent oxidoreductase [K08679; EC 5.1.3.6]
- BAR1_16755: hypothetical protein [K01809; EC 5.3.1.8]

[Compounds on the reference map, across all species]
UDP-glucose; UDP-N-acetyl-alpha-D-glucosamine; UDP-alpha-D-galactose; D-Fructose 6-phosphate; GDP-mannose; D-Glucose 1-phosphate; CMP-N-acetylneuraminate; UDP-glucuronate; UDP-N-acetyl-D-galactosamine; N-Acetylneuraminate; D-Mannose 6-phosphate; GDP-L-fucose; CDP-glucose; UDP-D-galacturonate; D-Mannose 1-phosphate; N-Acetyl-D-mannosamine; dTDP-4-dehydro-beta-L-rhamnose; dTDP-glucose; UDP-N-acetyl-D-mannosamine; CDP-4-dehydro-6-deoxy-D-glucose; GDP-4-dehydro-6-deoxy-D-mannose; CDP-abequose; UDP-L-iduronate; GDP-6-deoxy-D-talose; GDP-6-deoxy-D-mannose; dTDP-6-deoxy-beta-L-talose; dTDP-L-rhamnose; CDP-3,6-dideoxy-D-glucose; CDP-3,6-dideoxy-D-mannose; UDP-alpha-D-galactofuranose; dTDP-4-amino-4,6-dideoxy-D-glucose; CDP-4-dehydro-3,6-dideoxy-D-glucose; dTDP-4-amino-4,6-dideoxy-D-galactose; N-Acetyl-alpha-D-glucosamine 1-phosphate; UDP-N-acetyl-2-amino-2-deoxy-D-glucuronate; UDP-2-acetamido-4-dehydro-2,6-dideoxyglucose; UDP-2-acetamido-4-amino-2,4,6-trideoxy-alpha-D-glucose; dTDP-4-acetamido-4,6-dideoxy-D-glucose; UDP-N-acetyl-D-mannosaminouronate; dTDP-D-fucose; dTDP-4-oxo-6-deoxy-D-glucose; dTDP-3-oxo-6-deoxy-D-glucose; dTDP-3-amino-3,6-dideoxy-D-glucose; UDP-N-acetyl-D-galactosaminuronic acid; CDP-4-dehydro-3,6-dideoxy-D-glucose epimer; CDP-ascarylose; UDP-2,3-diacetamido-2,3-dideoxy-alpha-D-glucuronate; UDP-2,3-diacetamido-2,3-dideoxy-alpha-D-mannuronate; UDP-2-acetamido-2,6-dideoxy-beta-L-arabino-hexos-4-ulose; dTDP-3-amino-3,6-dideoxy-alpha-D-galactopyranose; dTDP-3-dehydro-6-deoxy-alpha-D-galactopyranose; UDP-4-amino-4,6-dideoxy-N-acetyl-beta-L-altrosamine; UDP-2,4-bis(acetamido)-2,4,6-trideoxy-beta-L-altropyranose; 2,4-Bis(acetamido)-2,4,6-trideoxy-beta-L-altropyranose; Pseudaminic acid; CMP-pseudaminic acid; dTDP-3-acetamido-3,6-dideoxy-alpha-D-galactopyranose; UDP-2-acetamido-3-amino-2,3-dideoxy-alpha-D-glucuronate; UDP-2-acetamido-2-deoxy-alpha-D-ribo-hex-3-uluronate; dTDP-4-acetamido-4,6-dideoxy-alpha-D-galactose; GDP-4-dehydro-3,6-dideoxy-alpha-D-mannose; GDP-beta-L-colitose; GDP-4-amino-4,6-dideoxy-alpha-D-mannose; GDP-4-acetamido-4,6-dideoxy-alpha-D-mannose; dTDP-alpha-D-fucofuranose; UDP-2-acetamido-2,6-dideoxy-beta-L-talose; UDP-2-acetamido-2,6-dideoxy-beta-L-lyxo-4-hexulose; UDP-N-acetyl-beta-L-fucosamine; UDP-2-acetamido-2-deoxy-alpha-D-galacturonamide; UDP-2,3-dideoxy-2-acetamido-3-acetamidino-alpha-D-mannuronic acid; UDP-2-acetamido-4-(D-alanylamino)-2,4,6-trideoxy-alpha-D-glucopyranose; UDP-2-acetamido-4-(D-alanylamino)-2,4,6-trideoxy-alpha-D-mannopyranose; 2-Acetamido-4-(D-alanylamino)-2,4,6-trideoxy-D-mannopyranose; 5-N-Acetyl-7-N-(D-alanyl)-legionaminic acid; CMP-5-N-acetyl-7-N-(D-alanyl)-legionaminic acid; UDP-2,4-diacetamido-2,4,6-trideoxy-beta-L-idose; UDP-2,4-diacetamido-2,4,6-trideoxy-beta-L-gulose; 2,4-Diacetamido-2,4,6-trideoxy-beta-L-gulose; 5,7-Diacetamido-3,5,7,9-tetradeoxy-L-glycero-D-galacto-non-2-ulosonic acid; CMP-5,7-diacetamido-3,5,7,9-tetradeoxy-L-glycero-D-galacto-non-2-ulosonic acid; dTDP-3-acetamido-3,6-dideoxy-alpha-D-glucose; UDP-2-acetamido-2,6-dideoxy-beta-L-mannose; UDP-2-acetamido-2,6-dideoxy-beta-L-glucose; UDP-2-acetamido-2,6-dideoxy-alpha-D-galactose; UDP-2-acetamido-2,6-dideoxy-alpha-D-glucose; UDP-2,6-dideoxy-2-acetamidino-beta-L-galactose; UDP-4-amino-4,6-dideoxy-N-acetyl-beta-L-idosamine; GDP-N-formyl-alpha-D-perosamine; UDP-2-acetamido-4-amino-2,4,6-trideoxy-D-galactose; UDP-2-acetamido-2-deoxy-L-altruronic acid

[Modules complete in this genome]
- dTDP-L-Rha biosynthesis, Glc-1P => dTDP-L-Rha (M00793)
- UDP-L-FucNAc biosynthesis, UDP-GlcNAc => UDP-L-FucNAc (M00923)

[Related pathways]
- Amino sugar and nucleotide sugar metabolism
